Proteasomal Pup-dependent pathway in Streptomyces aurantiacus

Class: Protein degradation. Proteins placed by automatic annotation (unreviewed entries).

Other members. Genes: prcA (GCM10017557_66800, A0A7G1PB92), pafA (GCM10017557_66830, A0A7G1PCN5), pup (GCM10017557_66760, A0A7G1PDH9), prcB (GCM10017557_66790, A0A7G1PDU2)
